Organism: Acer truncatum
Source: MapMan bin assignment (PLAZA 5.0)

Genes assigned to this bin (2):
- Atru.chr3.956
- Atru.chr3.968

MapMan bin: Vesicle trafficking > post-Golgi trafficking > vesicle tethering > Golgin-mediated tethering > golgin (GRIP)
Identifier: 22.3.4.10.1
Parent bin: Vesicle trafficking > post-Golgi trafficking > vesicle tethering > Golgin-mediated tethering
